A KEGG organism pathway
Organism: Gottschalkia acidurici (Prokaryotes > Bacteria > other Bacillota > Gottschalkia)
Projected from a reference pathway through KEGG orthologs, so not all of it need apply to this organism.

[Reaction sequence 1]
1. Acetyl-CoA <=> Acetyl phosphate. Acetyl-CoA + Orthophosphate <=> CoA + Acetyl phosphate (R00230, EC 2.3.1.8). Catalysed by putative phosphotransacetylase: pduL (Curi_c12550).
2. Acetyl phosphate <=> Acetate. ATP + Acetate <=> ADP + Acetyl phosphate (R00315, EC 2.7.2.1). Catalysed by acetate kinase: ackA (Curi_c16390).

Name of this pathway: Taurine and hypotaurine metabolism - Gottschalkia acidurici
KEGG pathway cad00430
Class: Metabolism > Metabolism of other amino acids

[Modules complete in this genome]
Phosphate acetyltransferase-acetate kinase pathway, acetyl-CoA => acetate (M00579)
